Pathway: Novobiocin biosynthesis - Oligella urethralis
KEGG pathway our00401
Organism: Oligella urethralis (Prokaryotes > Bacteria > Betaproteobacteria > Oligella)
Genes are placed on KEGG's reference pathway by orthology. The organism may not use every step.
Class: Metabolism > Biosynthesis of other secondary metabolites

## Reactions
  L-Tyrosine <=> 3-(4-Hydroxyphenyl)pyruvate. L-Tyrosine + 2-Oxoglutarate <=> 3-(4-Hydroxyphenyl)pyruvate + L-Glutamate (R00734, EC 2.6.1.57, 2.6.1.9). Catalysed by histidinol-phosphate aminotransferase: CEQ07_04855, CEQ07_07195; aromatic-amino-acid transaminase: CEQ07_07335.
  Prephenate => 3-(4-Hydroxyphenyl)pyruvate. Prephenate + NAD+ <=> 3-(4-Hydroxyphenyl)pyruvate + CO2 + NADH + H+ (R01728, EC 1.3.1.12). Catalysed by prephenate dehydrogenase: CEQ07_07190.
